Glutathione metabolism in Bhargavaea cecembensis DSE10

Class: Sulfur metabolism. Proteins placed by automatic annotation (unreviewed entries).

Member: glutathione gamma-glutamate hydrolase (EC 3.4.19.13); gamma-glutamyltransferase (EC 2.3.2.2). Genes: ggt (C772_00011, M7NGK9)
  glutathione + H2O = L-cysteinylglycine + L-glutamate [RHEA:28807]
  an N-terminal (5-L-glutamyl)-[peptide] + an alpha-amino acid = 5-L-glutamyl amino acid + an N-terminal L-alpha-aminoacyl-[peptide] [RHEA:23904]
  an S-substituted glutathione + H2O = an S-substituted L-cysteinylglycine + L-glutamate [RHEA:59468]
